Clusters of the STRING functional association network
Organism: Sinorhizobium americanum

Mixed, incl. Peptidase M23, and DUF218 domain: APG90971.1 (Lipoprotein YgeR); APG92243.1 (Metalloendopeptidase); APG92289.1 (Transmembrane protein); ftsE (Cell division ATP-binding protein FtsE); ftsX (Cell division protein FtsX); APG92292.1 (Hypothetical protein); APG92795.1 (Metalloendopeptidase protein); ctpA (Carboxy-terminal-processing protease CtpA)
Mixed, incl. Band 7 domain, and Rhomboid family: APG90845.1 (Rhombiod family transmembrane protein); APG91679.1 (Hypothetical protein); APG91680.1 (Inner membrane protein YjeT (clustered with HflC)); hflC (Protein HflC); APG91682.1 (Transmembrane serine protease); APG92274.1 (Ribonuclease protein); APG92275.1 (Oxidoreductase YbbO); APG92276.1 (Hypothetical protein); APG92278.1 (Rhomboid family serine protease); ftsH (ATP-dependent zinc metalloprotease FtsH); qmcA (Protein QmcA); APG92499.1 (Activity regulator of membrane protease YbbK)
Band 7 domain, and Rhomboid family: APG90845.1 (Rhombiod family transmembrane protein); hflC (Protein HflC); APG91682.1 (Transmembrane serine protease); ftsH (ATP-dependent zinc metalloprotease FtsH); qmcA (Protein QmcA); APG92499.1 (Activity regulator of membrane protease YbbK)
Mixed, incl. Histone-like DNA-binding protein, and Mechanosensitive ion channel activity: APG89626.1 (NAD(P)H dehydrogenase); ihfB (Integration host factor subunit beta); mscL (Large conductance mechanosensitive channel protein); aspC (Aspartate aminotransferase AspC); kefB (Glutathione-regulated potassium-efflux system protein KefB); kefB-2 (Glutathione-regulated potassium-efflux system protein); APG90242.1 (Hypothetical protein); ihfA (Integration host factor subunit alpha); APG90609.1 (MerR family transcriptional regulator); hupB (DNA-binding protein HRm); cspA-2 (Cold shock protein CspA); APG91000.1 (Exported protein); cspA-3 (Cold shock protein CspA); kefA (Potassium efflux system KefA); APG91902.1 (Hypothetical protein); cspA-4 (Cold shock protein CspA)
Mixed, incl. Histone-like DNA-binding protein, and Mechanosensitive ion channel activity: APG89626.1 (NAD(P)H dehydrogenase); ihfB (Integration host factor subunit beta); mscL (Large conductance mechanosensitive channel protein); aspC (Aspartate aminotransferase AspC); kefB (Glutathione-regulated potassium-efflux system protein KefB); kefB-2 (Glutathione-regulated potassium-efflux system protein); APG90242.1 (Hypothetical protein); ihfA (Integration host factor subunit alpha); APG90609.1 (MerR family transcriptional regulator); hupB (DNA-binding protein HRm); kefA (Potassium efflux system KefA)
Potassium ion transport, and Mechanosensitive ion channel: APG89626.1 (NAD(P)H dehydrogenase); kefB (Glutathione-regulated potassium-efflux system protein KefB); kefB-2 (Glutathione-regulated potassium-efflux system protein); APG90242.1 (Hypothetical protein); kefA (Potassium efflux system KefA)
Cold-shock protein, DNA-binding: cspA-2 (Cold shock protein CspA); APG91000.1 (Exported protein); cspA-3 (Cold shock protein CspA); APG91902.1 (Hypothetical protein); cspA-4 (Cold shock protein CspA)
Mixed, incl. Type 1 protein exporter, and Thiamine transport: msbA (Lipid A export ATP-binding/permease protein MsbA); msbA-2 (Lipid A export ATP-binding/permease protein MsbA); adk (Adenylate kinase Adk); msbA-3 (Lipid A export ATP-binding/permease protein MsbA); APG92879.1 (Transmembrane protein); hfaC (Holdfast attachment protein C); APG92881.1 (Thiamine pyrophosphokinase); APG92882.1 (Hypothetical protein); thiB (Thiamine-binding periplasmic protein ThiB); thiP (Thiamine transport system permease ThiP); thiQ (Thiamine import ATP-binding protein ThiQ); APG92886.1 (Peptidase M48, Ste24p); ampC (Beta-lactamase AmpC); ndvA (Beta-(1-->2)glucan export ATP-binding/permease protein NdvA)
Thiamine transport, and Beta-lactamase: thiB (Thiamine-binding periplasmic protein ThiB); thiP (Thiamine transport system permease ThiP); thiQ (Thiamine import ATP-binding protein ThiQ); APG92886.1 (Peptidase M48, Ste24p); ampC (Beta-lactamase AmpC)
Beta-glucan transport, and Thiamine metabolism: msbA (Lipid A export ATP-binding/permease protein MsbA); msbA-2 (Lipid A export ATP-binding/permease protein MsbA); adk (Adenylate kinase Adk); msbA-3 (Lipid A export ATP-binding/permease protein MsbA); APG92881.1 (Thiamine pyrophosphokinase); ndvA (Beta-(1-->2)glucan export ATP-binding/permease protein NdvA)
Citrate cycle (TCA cycle), and Valine, leucine and isoleucine biosynthesis: pckA (Phosphoenolpyruvate carboxykinase); ilvE (Branched-chain-amino-acid aminotransferase IlvE); tme (NADP-dependent malic enzyme Tme); ilvB (Acetolactate synthase isozyme 1 large subunit IlvB); ilvD (Dihydroxy-acid dehydratase IlvD); ppdK (Pyruvate, phosphate dikinase); ilvE-2 (Branched-chain-amino-acid aminotransferase IlvE); APG90495.1 (AIPM/hcit synthase family transferase); pdhA (Pyruvate dehydrogenase E1 component subunit alpha); pdhB (Pyruvate dehydrogenase E1 component subunit beta); pdhC (Dihydrolipoyllysine-residue acetyltransferase component of pyruvate de); lpdA (Dihydrolipoyl dehydrogenase LpdA); gltA (Citrate synthase GltA); ldh (L-lactate dehydrogenase); icd (Isocitrate dehydrogenase); dme (NAD-dependent malic enzyme Dme); fumC (Fumarate hydratase class II); APG91424.1 (Fumarylpyruvate hydrolase protein); ilvC (Ketol-acid reductoisomerase IlvC); ilvH (Acetolactate synthase small subunit IlvH); ilvI (Acetolactate synthase isozyme 3 large subunit IlvI); glcD-3 (Glycolate oxidase subunit GlcD); ilvB-2 (Acetolactate synthase large subunit IlvB); leuA (2-isopropylmalate synthase); lldD (L-lactate dehydrogenase); ilvD-2 (Dihydroxy-acid dehydratase IlvD); pyk (Pyruvate kinase Pyk); ilvD-3 (Dihydroxy-acid dehydratase IlvD); bkdA (2-oxoisovalerate dehydrogenase subunit alpha); bkdA-2 (2-oxoisovalerate dehydrogenase subunit beta); bkdB (Lipoamide acyltransferase component of branched-chain alpha-keto acid ); lpdA-2 (Dihydrolipoamide dehydrogenase); purU (Formyltetrahydrofolate deformylase PurU); fdsD (NAD-dependent formate dehydrogenase delta subunit FdsD); fdhD (Formate dehydrogenase accessory protein); fdsA (NAD-dependent formate dehydrogenase subunit alpha); fdsB (NAD-dependent formate dehydrogenase subunit beta); fdsG (NAD-dependent formate dehydrogenase gamma subunit FdsG); APG92710.1 (LysR family transcriptional regulator); lpdA-3 (Dihydrolipoamide dehydrogenase); sucB (Dihydrolipoyllysine-residue succinyltransferase component of 2-oxoglut); sucA (2-oxoglutarate dehydrogenase E1 componentSucA); sucD (succinyl-CoA ligase [ADP-forming] subunit alpha); sucC (succinyl-CoA ligase subunit beta); mdh-3 (Malate dehydrogenase); sdhB (Succinate dehydrogenase iron-sulfur subunit SdhB); sdhA (Succinate dehydrogenase flavoprotein subunit SdhA); APG92758.1 (Succinate dehydrogenase hydrophobic membrane anchor protein); APG92759.1 (Succinate dehydrogenase membrane anchor subunit); leuD (3-isopropylmalate dehydratase small subunit); leuC (3-isopropylmalate dehydratase large subunit); acnA (Aconitate hydratase AcnA); pyc (Pyruvate carboxylase Pyc); leuB (3-isopropylmalate dehydrogenase)
Citrate cycle (TCA cycle), and Oxidoreductase activity, acting on the aldehyde or oxo group of donors, disulfide as acceptor: pckA (Phosphoenolpyruvate carboxykinase); tme (NADP-dependent malic enzyme Tme); pdhA (Pyruvate dehydrogenase E1 component subunit alpha); pdhB (Pyruvate dehydrogenase E1 component subunit beta); pdhC (Dihydrolipoyllysine-residue acetyltransferase component of pyruvate de); lpdA (Dihydrolipoyl dehydrogenase LpdA); gltA (Citrate synthase GltA); icd (Isocitrate dehydrogenase); fumC (Fumarate hydratase class II); APG91424.1 (Fumarylpyruvate hydrolase protein); bkdA (2-oxoisovalerate dehydrogenase subunit alpha); bkdA-2 (2-oxoisovalerate dehydrogenase subunit beta); bkdB (Lipoamide acyltransferase component of branched-chain alpha-keto acid ); lpdA-2 (Dihydrolipoamide dehydrogenase); purU (Formyltetrahydrofolate deformylase PurU); fdsD (NAD-dependent formate dehydrogenase delta subunit FdsD); fdhD (Formate dehydrogenase accessory protein); fdsA (NAD-dependent formate dehydrogenase subunit alpha); fdsB (NAD-dependent formate dehydrogenase subunit beta); fdsG (NAD-dependent formate dehydrogenase gamma subunit FdsG); APG92710.1 (LysR family transcriptional regulator); lpdA-3 (Dihydrolipoamide dehydrogenase); sucB (Dihydrolipoyllysine-residue succinyltransferase component of 2-oxoglut); sucA (2-oxoglutarate dehydrogenase E1 componentSucA); sucD (succinyl-CoA ligase [ADP-forming] subunit alpha); sucC (succinyl-CoA ligase subunit beta); mdh-3 (Malate dehydrogenase); sdhB (Succinate dehydrogenase iron-sulfur subunit SdhB); sdhA (Succinate dehydrogenase flavoprotein subunit SdhA); APG92758.1 (Succinate dehydrogenase hydrophobic membrane anchor protein); APG92759.1 (Succinate dehydrogenase membrane anchor subunit); acnA (Aconitate hydratase AcnA)
Citrate cycle (TCA cycle): pdhA (Pyruvate dehydrogenase E1 component subunit alpha); pdhB (Pyruvate dehydrogenase E1 component subunit beta); pdhC (Dihydrolipoyllysine-residue acetyltransferase component of pyruvate de); lpdA (Dihydrolipoyl dehydrogenase LpdA); gltA (Citrate synthase GltA); icd (Isocitrate dehydrogenase); APG91424.1 (Fumarylpyruvate hydrolase protein); bkdA (2-oxoisovalerate dehydrogenase subunit alpha); bkdA-2 (2-oxoisovalerate dehydrogenase subunit beta); bkdB (Lipoamide acyltransferase component of branched-chain alpha-keto acid ); lpdA-2 (Dihydrolipoamide dehydrogenase); lpdA-3 (Dihydrolipoamide dehydrogenase); sucB (Dihydrolipoyllysine-residue succinyltransferase component of 2-oxoglut); sucA (2-oxoglutarate dehydrogenase E1 componentSucA); sucD (succinyl-CoA ligase [ADP-forming] subunit alpha); sucC (succinyl-CoA ligase subunit beta); sdhB (Succinate dehydrogenase iron-sulfur subunit SdhB); sdhA (Succinate dehydrogenase flavoprotein subunit SdhA); APG92758.1 (Succinate dehydrogenase hydrophobic membrane anchor protein); APG92759.1 (Succinate dehydrogenase membrane anchor subunit); acnA (Aconitate hydratase AcnA)
Lipoyl, and Dehydrogenase, E1 component: pdhA (Pyruvate dehydrogenase E1 component subunit alpha); pdhB (Pyruvate dehydrogenase E1 component subunit beta); pdhC (Dihydrolipoyllysine-residue acetyltransferase component of pyruvate de); lpdA (Dihydrolipoyl dehydrogenase LpdA); lpdA-3 (Dihydrolipoamide dehydrogenase); sucB (Dihydrolipoyllysine-residue succinyltransferase component of 2-oxoglut); sucA (2-oxoglutarate dehydrogenase E1 componentSucA)
Succinate dehydrogenase activity, and CoA-ligase: sucD (succinyl-CoA ligase [ADP-forming] subunit alpha); sucC (succinyl-CoA ligase subunit beta); sdhB (Succinate dehydrogenase iron-sulfur subunit SdhB); sdhA (Succinate dehydrogenase flavoprotein subunit SdhA); APG92758.1 (Succinate dehydrogenase hydrophobic membrane anchor protein); APG92759.1 (Succinate dehydrogenase membrane anchor subunit)
Mixed, incl. Malate dehydrogenase activity, and NADH dehydrogenase complex: pckA (Phosphoenolpyruvate carboxykinase); tme (NADP-dependent malic enzyme Tme); fumC (Fumarate hydratase class II); purU (Formyltetrahydrofolate deformylase PurU); fdsD (NAD-dependent formate dehydrogenase delta subunit FdsD); fdhD (Formate dehydrogenase accessory protein); fdsA (NAD-dependent formate dehydrogenase subunit alpha); fdsB (NAD-dependent formate dehydrogenase subunit beta); fdsG (NAD-dependent formate dehydrogenase gamma subunit FdsG); APG92710.1 (LysR family transcriptional regulator); mdh-3 (Malate dehydrogenase)
NADH dehydrogenase complex, and Formate dehydrogenase (NAD+) activity: purU (Formyltetrahydrofolate deformylase PurU); fdsD (NAD-dependent formate dehydrogenase delta subunit FdsD); fdsA (NAD-dependent formate dehydrogenase subunit alpha); fdsB (NAD-dependent formate dehydrogenase subunit beta); fdsG (NAD-dependent formate dehydrogenase gamma subunit FdsG)
Valine, leucine and isoleucine biosynthesis, and Lactate dehydrogenase activity: ilvE (Branched-chain-amino-acid aminotransferase IlvE); ilvB (Acetolactate synthase isozyme 1 large subunit IlvB); ilvD (Dihydroxy-acid dehydratase IlvD); ppdK (Pyruvate, phosphate dikinase); ilvE-2 (Branched-chain-amino-acid aminotransferase IlvE); APG90495.1 (AIPM/hcit synthase family transferase); ldh (L-lactate dehydrogenase); dme (NAD-dependent malic enzyme Dme); ilvC (Ketol-acid reductoisomerase IlvC); ilvH (Acetolactate synthase small subunit IlvH); ilvI (Acetolactate synthase isozyme 3 large subunit IlvI); glcD-3 (Glycolate oxidase subunit GlcD); ilvB-2 (Acetolactate synthase large subunit IlvB); leuA (2-isopropylmalate synthase); lldD (L-lactate dehydrogenase); ilvD-2 (Dihydroxy-acid dehydratase IlvD); pyk (Pyruvate kinase Pyk); ilvD-3 (Dihydroxy-acid dehydratase IlvD); leuD (3-isopropylmalate dehydratase small subunit); leuC (3-isopropylmalate dehydratase large subunit); pyc (Pyruvate carboxylase Pyc); leuB (3-isopropylmalate dehydrogenase)
Valine, leucine and isoleucine biosynthesis: ilvE (Branched-chain-amino-acid aminotransferase IlvE); ilvB (Acetolactate synthase isozyme 1 large subunit IlvB); ilvD (Dihydroxy-acid dehydratase IlvD); ilvE-2 (Branched-chain-amino-acid aminotransferase IlvE); APG90495.1 (AIPM/hcit synthase family transferase); ilvC (Ketol-acid reductoisomerase IlvC); ilvH (Acetolactate synthase small subunit IlvH); ilvI (Acetolactate synthase isozyme 3 large subunit IlvI); ilvB-2 (Acetolactate synthase large subunit IlvB); leuA (2-isopropylmalate synthase); ilvD-2 (Dihydroxy-acid dehydratase IlvD); ilvD-3 (Dihydroxy-acid dehydratase IlvD); leuD (3-isopropylmalate dehydratase small subunit); leuC (3-isopropylmalate dehydratase large subunit); leuB (3-isopropylmalate dehydrogenase)
C5-Branched dibasic acid metabolism, and Galactonate dehydratase activity: ilvB (Acetolactate synthase isozyme 1 large subunit IlvB); ilvD (Dihydroxy-acid dehydratase IlvD); ilvC (Ketol-acid reductoisomerase IlvC); ilvH (Acetolactate synthase small subunit IlvH); ilvI (Acetolactate synthase isozyme 3 large subunit IlvI); ilvB-2 (Acetolactate synthase large subunit IlvB); ilvD-2 (Dihydroxy-acid dehydratase IlvD); leuD (3-isopropylmalate dehydratase small subunit); leuC (3-isopropylmalate dehydratase large subunit); leuB (3-isopropylmalate dehydrogenase)
Acetolactate synthase activity: ilvB (Acetolactate synthase isozyme 1 large subunit IlvB); ilvC (Ketol-acid reductoisomerase IlvC); ilvH (Acetolactate synthase small subunit IlvH); ilvI (Acetolactate synthase isozyme 3 large subunit IlvI); ilvB-2 (Acetolactate synthase large subunit IlvB)
Leucine metabolic process: ilvE (Branched-chain-amino-acid aminotransferase IlvE); ilvE-2 (Branched-chain-amino-acid aminotransferase IlvE); APG90495.1 (AIPM/hcit synthase family transferase); leuA (2-isopropylmalate synthase); ilvD-3 (Dihydroxy-acid dehydratase IlvD)
Mixed, incl. Biotin-binding site, and Malic enzyme activity: ppdK (Pyruvate, phosphate dikinase); ldh (L-lactate dehydrogenase); dme (NAD-dependent malic enzyme Dme); pyk (Pyruvate kinase Pyk); pyc (Pyruvate carboxylase Pyc)
Pentose phosphate pathway, and Glycogen metabolic process: deoB (Phosphopentomutase DeoB); gpmA (2,3-bisphosphoglycerate-dependent phosphoglycerate mutase); glk (Glucokinase); rbsK (Ribokinase RbsK); pgi (Glucose-6-phosphate isomerase); edd (Phosphogluconate dehydratase Edd); pgl (6-phosphogluconolactonase); zwf (Glucose-6-phosphate 1-dehydrogenase); gdh (Quinoprotein glucose dehydrogenase Gdh); tpiA (Triosephosphate isomerase); eno (Enolase); gpmB-2 (Phosphoglycerate kinase); cbbE (Ribulose-phosphate 3-epimerase CbbE); rpiA (Ribose-5-phosphate isomerase A); APG91449.1 (6-phosphogluconate dehydrogenase); APG91581.1 (Phosphoketolase 1); pfp (Pyrophosphate--fructose 6-phosphate 1-phosphotransferase Pfp); prsA (Ribose-phosphate pyrophosphokinase); kdgK (2-dehydro-3-deoxygluconokinase); cbbT (Transketolase); gap (Glyceraldehyde-3-phosphate dehydrogenase); pgk (Phosphoglycerate kinase); fbaB (Fructose-bisphosphate aldolase); glgP (Glycogen phosphorylase GlgP); glgB (1,4-alpha-glucan branching enzyme GlgB); glgC (Glucose-1-phosphate adenylyltransferase); glgA (Glycogen synthase); pgm (Phosphoglucomutase Pgm); glgX (Glycogen debranching protein GlgX); nodN (Nodulation protein N); APG92537.1 (Hypothetical protein); eda (2-dehydro-3-deoxy-phosphogluconate aldolase Eda); tal (Transaldolase Tal)
Pentose phosphate pathway, and Glycolysis: gpmA (2,3-bisphosphoglycerate-dependent phosphoglycerate mutase); glk (Glucokinase); pgi (Glucose-6-phosphate isomerase); edd (Phosphogluconate dehydratase Edd); pgl (6-phosphogluconolactonase); zwf (Glucose-6-phosphate 1-dehydrogenase); gdh (Quinoprotein glucose dehydrogenase Gdh); tpiA (Triosephosphate isomerase); eno (Enolase); gpmB-2 (Phosphoglycerate kinase); cbbE (Ribulose-phosphate 3-epimerase CbbE); APG91449.1 (6-phosphogluconate dehydrogenase); APG91581.1 (Phosphoketolase 1); pfp (Pyrophosphate--fructose 6-phosphate 1-phosphotransferase Pfp); kdgK (2-dehydro-3-deoxygluconokinase); cbbT (Transketolase); gap (Glyceraldehyde-3-phosphate dehydrogenase); pgk (Phosphoglycerate kinase); fbaB (Fructose-bisphosphate aldolase); eda (2-dehydro-3-deoxy-phosphogluconate aldolase Eda); tal (Transaldolase Tal)
Glycolysis, and Transketolase or transaldolase activity: gpmA (2,3-bisphosphoglycerate-dependent phosphoglycerate mutase); pgi (Glucose-6-phosphate isomerase); tpiA (Triosephosphate isomerase); eno (Enolase); gpmB-2 (Phosphoglycerate kinase); pfp (Pyrophosphate--fructose 6-phosphate 1-phosphotransferase Pfp); cbbT (Transketolase); gap (Glyceraldehyde-3-phosphate dehydrogenase); pgk (Phosphoglycerate kinase); fbaB (Fructose-bisphosphate aldolase); tal (Transaldolase Tal)
Glycolysis: tpiA (Triosephosphate isomerase); eno (Enolase); gap (Glyceraldehyde-3-phosphate dehydrogenase); pgk (Phosphoglycerate kinase); fbaB (Fructose-bisphosphate aldolase)
Gluconate utilization, and Pentose-phosphate shunt: edd (Phosphogluconate dehydratase Edd); pgl (6-phosphogluconolactonase); zwf (Glucose-6-phosphate 1-dehydrogenase); APG91449.1 (6-phosphogluconate dehydrogenase); kdgK (2-dehydro-3-deoxygluconokinase); eda (2-dehydro-3-deoxy-phosphogluconate aldolase Eda)
Glycogen metabolic process: glgP (Glycogen phosphorylase GlgP); glgB (1,4-alpha-glucan branching enzyme GlgB); glgC (Glucose-1-phosphate adenylyltransferase); glgA (Glycogen synthase); glgX (Glycogen debranching protein GlgX)
Glycine, serine and threonine metabolism, and Biotin metabolic process: bioF (8-amino-7-oxononanoate synthase/2-amino-3-ketobutyrate coenzyme A liga); folD (Bifunctional methylenetetrahydrofolate dehydrogenase/methenyltetrahydr); thrC (Threonine synthase ThrC); glyA (Pyridoxal-phosphate-dependent serine hydroxymethyltransferase); ilvA (Threonine dehydratase biosynthetic); gcvP (Glycine dehydrogenase); gcvH (Glycine cleavage system H protein GcvH); gcvT (Aminomethyltransferase GcvT); gcvT-2 (Aminomethyltransferase GcvT); APG91822.1 (Dimethylglycine dehydrogenase); tdh (L-threonine 3-dehydrogenase Tdh); kbl (2-amino-3-ketobutyrate CoA ligase); fhs (Formate--tetrahydrofolate ligase Fhs); bioA (Adenosylmethionine-8-amino-7-oxononanoate aminotransferase); bioD (ATP-dependent dethiobiotin synthetase BioD); bioF-2 (8-amino-7-oxononanoate synthase BioF); bioB (Biotin synthase); gcvT-3 (Aminomethyltransferase GcvT); ltaE (Low specificity L-threonine aldolase LtaE); soxG (Sarcosine oxidase subunit gamma); soxA (Sarcosine oxidase subunit alpha); soxD (Sarcosine oxidase subunit delta); soxB (Sarcosine oxidase subunit beta); hemA (5-aminolevulinate synthase)
Glycine, serine and threonine metabolism, and FAD dependent oxidoreductase central domain: folD (Bifunctional methylenetetrahydrofolate dehydrogenase/methenyltetrahydr); thrC (Threonine synthase ThrC); glyA (Pyridoxal-phosphate-dependent serine hydroxymethyltransferase); ilvA (Threonine dehydratase biosynthetic); gcvP (Glycine dehydrogenase); gcvH (Glycine cleavage system H protein GcvH); gcvT (Aminomethyltransferase GcvT); gcvT-2 (Aminomethyltransferase GcvT); APG91822.1 (Dimethylglycine dehydrogenase); tdh (L-threonine 3-dehydrogenase Tdh); kbl (2-amino-3-ketobutyrate CoA ligase); fhs (Formate--tetrahydrofolate ligase Fhs); gcvT-3 (Aminomethyltransferase GcvT); ltaE (Low specificity L-threonine aldolase LtaE); soxG (Sarcosine oxidase subunit gamma); soxA (Sarcosine oxidase subunit alpha); soxD (Sarcosine oxidase subunit delta); soxB (Sarcosine oxidase subunit beta); hemA (5-aminolevulinate synthase)
GTP-binding protein TrmE/Aminomethyltransferase GcvT, domain 1, and Glycine cleavage complex: folD (Bifunctional methylenetetrahydrofolate dehydrogenase/methenyltetrahydr); glyA (Pyridoxal-phosphate-dependent serine hydroxymethyltransferase); gcvP (Glycine dehydrogenase); gcvH (Glycine cleavage system H protein GcvH); gcvT (Aminomethyltransferase GcvT); gcvT-2 (Aminomethyltransferase GcvT); APG91822.1 (Dimethylglycine dehydrogenase); fhs (Formate--tetrahydrofolate ligase Fhs); gcvT-3 (Aminomethyltransferase GcvT); soxG (Sarcosine oxidase subunit gamma); soxA (Sarcosine oxidase subunit alpha); soxD (Sarcosine oxidase subunit delta); soxB (Sarcosine oxidase subunit beta)
Sarcosine oxidase activity, and FAD dependent oxidoreductase central domain: APG91822.1 (Dimethylglycine dehydrogenase); soxG (Sarcosine oxidase subunit gamma); soxA (Sarcosine oxidase subunit alpha); soxD (Sarcosine oxidase subunit delta); soxB (Sarcosine oxidase subunit beta)
Glycine catabolic process, and One-carbon metabolism: folD (Bifunctional methylenetetrahydrofolate dehydrogenase/methenyltetrahydr); glyA (Pyridoxal-phosphate-dependent serine hydroxymethyltransferase); gcvP (Glycine dehydrogenase); gcvH (Glycine cleavage system H protein GcvH); gcvT (Aminomethyltransferase GcvT); fhs (Formate--tetrahydrofolate ligase Fhs)
Threonine catabolic process, and 8-amino-7-oxononanoate synthase activity: thrC (Threonine synthase ThrC); ilvA (Threonine dehydratase biosynthetic); tdh (L-threonine 3-dehydrogenase Tdh); kbl (2-amino-3-ketobutyrate CoA ligase); ltaE (Low specificity L-threonine aldolase LtaE); hemA (5-aminolevulinate synthase)
Biotin metabolic process: bioF (8-amino-7-oxononanoate synthase/2-amino-3-ketobutyrate coenzyme A liga); bioA (Adenosylmethionine-8-amino-7-oxononanoate aminotransferase); bioD (ATP-dependent dethiobiotin synthetase BioD); bioF-2 (8-amino-7-oxononanoate synthase BioF); bioB (Biotin synthase)
Phenylalanine, tyrosine and tryptophan biosynthesis, and Histidine biosynthesis: aroE (Shikimate dehydrogenase); trpF (N-(5'-phosphoribosyl)anthranilate isomerase TrpF); trpB (Tryptophan synthase subunit beta); trpA (Tryptophan synthase subunit alpha); hisE (phosphoribosyl-ATP pyrophosphatase HisE); hisF (Imidazole glycerol phosphate synthase subunit HisF); hisA (1-(5-phosphoribosyl)-5-[(5- phosphoribosylamino)methylideneamino] imid); hisH (Imidazole glycerol phosphate synthase subunit HisH); hisB (Imidazoleglycerol-phosphate dehydratase HisB); pheA (Prephenate dehydratase); aroA (3-phosphoshikimate 1-carboxyvinyltransferase AroA); tatA (Tyrosine aminotransferase TatA); APG89698.1 (acyl-CoA N-acyltransferase, GNAT family protein); APG89878.1 (Isochorismate pyruvate-lyase); hisD (Histidinol dehydrogenase); dadA (D-amino acid dehydrogenase small subunit DadA); hisS (histidine--tRNA ligase HisS); hisZ (ATP phosphoribosyltransferase regulatory subunit HisZ); hisG (ATP phosphoribosyltransferase catalytic subunit); aroC (Chorismate synthase AroC); hisC (Histidinol-phosphate aminotransferase); aroQ (3-dehydroquinate dehydratase); sdaA (L-serine dehydratase SdaA); hisI (phosphoribosyl-AMP cyclohydrolase HisI); dat (D-alanine aminotransferase Dat); trpC (Indole-3-glycerol phosphate synthase TrpC); trpD (Anthranilate phosphoribosyltransferase TrpD); aroH (Phospho-2-dehydro-3-deoxyheptonate aldolase AroH); APG91676.1 (Phosphoserine phosphatase); aatA (Aspartate aminotransferase A); trpE (Anthranilate synthase); tyrC (Cyclohexadienyl dehydrogenase); hisC-2 (Histidinol-phosphate aminotransferase); aroB (3-dehydroquinate synthase AroB); aroK (Shikimate kinase AroK); APG92482.1 (Oligoendopeptidase F); pabB (Para-aminobenzoate synthase component 1); APG92484.1 (Aminotransferase, class IV); cya-23 (Adenylate cyclase); dadA-2 (D-amino acid dehydrogenase small subunit DadA); hpd (4-hydroxyphenylpyruvate dioxygenase); APG92875.1 (Chorismate mutase); hisC-3 (Histidinol-phosphate aminotransferase); aatB (Aspartate aminotransferase B)
